Pathway: Taurine and hypotaurine metabolism - Amygdalobacter indicium
KEGG pathway aim00430
Organism: Amygdalobacter indicium (Prokaryotes > Bacteria > Clostridia > Amygdalobacter)
Derived from the reference map by orthology, which does not show that the pathway is active here.
Only part of this genome's gene assignments is listed here.
Class: Metabolism > Metabolism of other amino acids

Phosphate acetyltransferase-acetate kinase pathway, acetyl-CoA => acetate (module M00579, complete in this genome):
1. Acetyl-CoA <=> Acetyl phosphate. Acetyl-CoA + Orthophosphate <=> CoA + Acetyl phosphate (R00230, EC 2.3.1.8). Catalysed by phosphate acetyltransferase: pta (PYS61_02260).
2. Acetyl phosphate <=> Acetate. ATP + Acetate <=> ADP + Acetyl phosphate (R00315, EC 2.7.2.1). Catalysed by acetate kinase: PYS61_02265.

Modules complete in this genome:
Phosphate acetyltransferase-acetate kinase pathway, acetyl-CoA => acetate (M00579)
